MapMan bin: Carbohydrate metabolism > starch metabolism > degradation > dephosphorylation
Species: Malus domestica
Database: MapMan bin assignment (PLAZA 5.0)
Identifier: 3.2.3.2
Parent bin: Carbohydrate metabolism > starch metabolism > degradation
Child terms with annotated genes: Carbohydrate metabolism > starch metabolism > degradation > dephosphorylation > phosphoglucan phosphatase (SEX4) (1); Carbohydrate metabolism > starch metabolism > degradation > dephosphorylation > phosphoglucan phosphatase (LSF2) (1); Carbohydrate metabolism > starch metabolism > degradation > dephosphorylation > alpha-amylase-binding scaffold protein (LSF1) (1)

Carbohydrate metabolism > starch metabolism > degradation > dephosphorylation > phosphoglucan phosphatase (SEX4) (1):
- MD15G1312700

Carbohydrate metabolism > starch metabolism > degradation > dephosphorylation > phosphoglucan phosphatase (LSF2) (1):
MD01G1164000

Carbohydrate metabolism > starch metabolism > degradation > dephosphorylation > alpha-amylase-binding scaffold protein (LSF1) (1):
- MD09G1032300
